One subsystem of EMBL GEMs Hugenholtzia roseola DSM 9546, a genome-scale metabolic model of Hugenholtzia roseola DSM 9546: 11 reactions and 10 genes.
The model file names no subsystems; reactions are grouped by the subsystem or pathway that their identifiers have in BiGG, VMH, KEGG or MetaCyc, so a group may be only a fragment of its pathway.

reaction | equation | compartment | EC | gene rule | PMID
Aspartate kinase | L-Aspartate + ATP ⇌ 4-Phospho-L-aspartate + ADP | cytosol | 2.7.2.4 | WP_086047902.1 | -
Aspartate-semialdehyde dehydrogenase | L-Aspartate 4-semialdehyde + NADP+ + Phosphate ⇌ 4-Phospho-L-aspartate + H+ + NADPH | cytosol | 1.2.1.11 | WP_027003975.1 | -
L-allo-threonine dehydrogenase | L-Allo-threonine + NADP+ ⇌ L-2-Amino-3-oxobutanoate + H+ + NADPH | cytosol | 1.1.1.381 | WP_027001629.1 | -
Homoserine dehydrogenase (NADPH) | L-Homoserine + NADP+ ⇌ L-Aspartate 4-semialdehyde + H+ + NADPH | cytosol | 1.1.1.3 | WP_086047992.1 | -
Dihydrodipicolinate synthase | L-Aspartate 4-semialdehyde + Pyruvate → 2,3-Dihydrodipicolinate + H+ + 2 H2O | cytosol | - | WP_027002887.1 | -
Dihydrodipicolinate reductase (NADPH) | 2,3-Dihydrodipicolinate + H+ + NADPH → NADP+ + 2,3,4,5-Tetrahydrodipicolinate | cytosol | 1.3.1.26 | WP_027002232.1 | -
Tetrahydrodipicolinate succinylase | H2O + Succinyl-CoA + 2,3,4,5-Tetrahydrodipicolinate → CoA + N-Succinyl-2-L-amino-6-oxoheptanedioate | cytosol | 2.3.1.117 | WP_027002659.1 or WP_027003726.1 | -
Succinyldiaminopimelate transaminase | 2-Oxoglutarate + N-Succinyl-LL-2,6-diaminoheptanedioate ⇌ L-Glutamate + N-Succinyl-2-L-amino-6-oxoheptanedioate | cytosol | 2.6.1.17 | - | -
Succinyl-diaminopimelate desuccinylase | H2O + N-Succinyl-LL-2,6-diaminoheptanedioate → LL-2,6-Diaminoheptanedioate + Succinate | cytosol | 3.5.1.18 | - | -
Diaminopimelate epimerase | LL-2,6-Diaminoheptanedioate ⇌ Meso-2,6-Diaminoheptanedioate | cytosol | 5.1.1.7 | WP_027003584.1 | -
Diaminopimelate decarboxylase | Meso-2,6-Diaminoheptanedioate + H+ → CO2 + L-Lysine | cytosol | 4.1.1.20 | WP_027003094.1 | -

Genes: WP_027003975.1, WP_086047902.1, WP_027001629.1, WP_027003094.1, WP_027003584.1, WP_027002232.1, WP_027002887.1, WP_086047992.1, WP_027002659.1, WP_027003726.1

Subsystem: Threonine and Lysine Metabolism